# RNA biosynthesis > transcriptional regulation > transcription factor (bHLH)

Organism: Sequoiadendron giganteum
Source: MapMan bin assignment (PLAZA 5.0)

Genes assigned to this bin (186):
SEGI_14164, SEGI_21711, SEGI_06205, SEGI_03314, SEGI_14860, SEGI_28244, SEGI_34073, SEGI_33706, SEGI_20940, SEGI_28961, SEGI_20902, SEGI_33200, SEGI_19323, SEGI_08844, SEGI_29917, SEGI_27220, SEGI_15808, SEGI_34786, SEGI_08833, SEGI_11419, SEGI_34572, SEGI_00453, SEGI_25117, SEGI_16200, SEGI_29189,
SEGI_06900, SEGI_32268, SEGI_13088, SEGI_25382, SEGI_10463, SEGI_05727, SEGI_27533, SEGI_22962, SEGI_21409, SEGI_23434, SEGI_36232, SEGI_31994, SEGI_19908, SEGI_20346, SEGI_32879, SEGI_08279, SEGI_06547, SEGI_09603, SEGI_19253, SEGI_11821, SEGI_37590, SEGI_08712, SEGI_10286, SEGI_04365, SEGI_18221,
SEGI_19676, SEGI_03799, SEGI_40515, SEGI_24371, SEGI_04815, SEGI_04715, SEGI_12844, SEGI_33460, SEGI_18379, SEGI_08380, SEGI_18280, SEGI_18335, SEGI_06065, SEGI_02134, SEGI_38011, SEGI_35658, SEGI_37655, SEGI_32140, SEGI_08629, SEGI_28071, SEGI_13027, SEGI_35878, SEGI_24108, SEGI_10364, SEGI_39635,
SEGI_04624, SEGI_12083, SEGI_32346, SEGI_09398, SEGI_14977, SEGI_39261, SEGI_38731, SEGI_27334, SEGI_37891, SEGI_31061, SEGI_24261, SEGI_12414, SEGI_00912, SEGI_18479, SEGI_17491, SEGI_10316, SEGI_04638, SEGI_20292, SEGI_08608, SEGI_05127, SEGI_18151, SEGI_12476, SEGI_16781, SEGI_26388, SEGI_05774,
SEGI_38761, SEGI_08973, SEGI_21853, SEGI_10087, SEGI_02433, SEGI_32777, SEGI_18596, SEGI_21067, SEGI_13782, SEGI_19147, SEGI_19291, SEGI_18037, SEGI_12019, SEGI_29341, SEGI_23568, SEGI_16264, SEGI_39312, SEGI_36479, SEGI_30051, SEGI_34437, SEGI_39355, SEGI_31869, SEGI_09467, SEGI_10070, SEGI_02288,
SEGI_33369, SEGI_26060, SEGI_34052, SEGI_25056, SEGI_21465, SEGI_15636, SEGI_06552, SEGI_17309, SEGI_32853, SEGI_34801, SEGI_21551, SEGI_01180, SEGI_27151, SEGI_08360, SEGI_34618, SEGI_22751, SEGI_03926, SEGI_21902, SEGI_04930, SEGI_41365, SEGI_40661, SEGI_20756, SEGI_31107, SEGI_19358, SEGI_39730,
SEGI_21017, SEGI_04740, SEGI_02720, SEGI_26334, SEGI_30078, SEGI_02365, SEGI_36454, SEGI_00209, SEGI_26499, SEGI_35657, SEGI_32203, SEGI_31432, SEGI_34303, SEGI_14197, SEGI_25827, SEGI_24616, SEGI_28708, SEGI_34532, SEGI_18086, SEGI_28836, SEGI_13926, SEGI_20243, SEGI_05963, SEGI_00755, SEGI_22868,
SEGI_29446, SEGI_08574, SEGI_07629, SEGI_00160, SEGI_06322, SEGI_18727, SEGI_30287, SEGI_00762, SEGI_39745, SEGI_34735, SEGI_09905

Identifier: 15.5.30
Parent bin: RNA biosynthesis > transcriptional regulation
